One subsystem of EMBL GEMs Sunxiuqinia elliptica CGMCC 1 9156, a genome-scale metabolic model of Sunxiuqinia elliptica CGMCC 1 9156: 14 reactions and 13 genes.
The model file names no subsystems; reactions are grouped by the subsystem or pathway that their identifiers have in BiGG, VMH, KEGG or MetaCyc, so a group may be only a fragment of its pathway.

1. N-Formyl-L-glutamate amidohydrolase, EC 3.5.1.68
   H2O + N-Formyl-L-glutamate → Formate + L-Glutamate + 2 H+  (cytosol)

2. Histidinol-phosphate transaminase, EC 2.6.1.9
   L-Glutamate + 3-(Imidazol-4-yl)-2-oxopropyl phosphate → 2-Oxoglutarate + L-Histidinol phosphate  (cytosol)
   Genes: WP_093919117.1

3. Histidinol-phosphatase, EC 3.1.3.15
   H2O + L-Histidinol phosphate → L-Histidinol + Phosphate  (cytosol)
   Genes: WP_093917938.1 or WP_093919116.1 or WP_093920774.1

4. Histidinol dehydrogenase, EC 1.1.1.23
   H2O + L-Histidinol + 2 Nicotinamide adenine dinucleotide → 3 H+ + L-Histidine + 2 Nicotinamide adenine dinucleotide - reduced  (cytosol)
   Genes: WP_093919118.1

5. Histidase r, EC 4.3.1.3
   L-Histidine → Ammonium + Urocanate  (cytosol)
   Genes: WP_093921623.1

6. Urocanase, EC 4.2.1.49
   H2O + Urocanate → 4-Imidazolone-5-propanoate  (cytosol)
   Genes: WP_093920862.1

7. Imidazolonepropionase, EC 3.5.2.7
   H2O + 4-Imidazolone-5-propanoate → H+ + N-Formimidoyl-L-glutamate  (cytosol)
   Genes: WP_093921288.1

8. Phosphoribosylpyrophosphate synthetase, EC 2.7.6.1
   ATP + Alpha-D-Ribose 5-phosphate ⇌ AMP + H+ + 5-Phospho-alpha-D-ribose 1-diphosphate  (cytosol)
   Genes: WP_093919276.1

9. ATP phosphoribosyltransferase, EC 2.4.2.17
   ATP + 5-Phospho-alpha-D-ribose 1-diphosphate → Diphosphate + 1-(5-Phosphoribosyl)-ATP  (cytosol)
   Genes: WP_093919119.1

10. Phosphoribosyl-ATP pyrophosphatase, EC 3.6.1.31
   H2O + 1-(5-Phosphoribosyl)-ATP → H+ + Diphosphate + 1-(5-Phosphoribosyl)-AMP  (cytosol)
   Genes: WP_093919424.1

11. Phosphoribosyl-AMP cyclohydrolase, EC 3.5.4.19
   H2O + 1-(5-Phosphoribosyl)-AMP → 1-(5-Phosphoribosyl)-5-[(5-phosphoribosylamino)methylideneamino]imidazole-4-carboxamide  (cytosol)
   Genes: WP_093919424.1

12. 1-(5-phosphoribosyl)-5-[(5-phosphoribosylamino)methylideneamino)imidazole-4-carboxamide isomerase, EC 5.3.1.16
   1-(5-Phosphoribosyl)-5-[(5-phosphoribosylamino)methylideneamino]imidazole-4-carboxamide ⇌ 5-[(5-phospho-1-deoxyribulos-1-ylamino)methylideneamino]-1-(5-phosphoribosyl)imidazole-4-carboxamide  (cytosol)
   Genes: WP_093919112.1

13. Imidazole-glycerol-3-phosphate synthase, EC 4.1.3.-
   L-Glutamine + 5-[(5-phospho-1-deoxyribulos-1-ylamino)methylideneamino]-1-(5-phosphoribosyl)imidazole-4-carboxamide → 5-Amino-1-(5-Phospho-D-ribosyl)imidazole-4-carboxamide + D-erythro-1-(Imidazol-4-yl)glycerol 3-phosphate + L-Glutamate + H+  (cytosol)
   Genes: WP_093919110.1

14. Imidazoleglycerol-phosphate dehydratase, EC 4.2.1.19
   D-erythro-1-(Imidazol-4-yl)glycerol 3-phosphate → H2O + 3-(Imidazol-4-yl)-2-oxopropyl phosphate  (cytosol)
   Genes: WP_093919116.1

Genes: WP_093919119.1, WP_093921623.1, WP_093919118.1, WP_093917938.1, WP_093919116.1, WP_093920774.1, WP_093919117.1, WP_093919110.1, WP_093921288.1, WP_093919424.1, WP_093919112.1, WP_093919276.1, WP_093920862.1

Subsystem: Histidine metabolism